Organism: Pongo abelii. Proteins placed by automatic annotation (unreviewed entries).

Member: non-specific serine/threonine protein kinase (EC 2.7.11.1). Genes: DCAF1 (H2PAM5)
  L-seryl-[protein] + ATP = O-phospho-L-seryl-[protein] + ADP + H(+) [RHEA:17989]
  L-threonyl-[protein] + ATP = O-phospho-L-threonyl-[protein] + ADP + H(+) [RHEA:46608]
Member: small monomeric GTPase (EC 3.6.5.2). Genes: RAB40B (H2NV68), LOC129047344 (H2PWB7), RAB40A (A0A6D2VZW2), RAB40C (A0A6D2X576)
  GTP + H2O = GDP + phosphate + H(+) [RHEA:19669]
Other members. Genes: RNF2 (H2N4E2), KLHL20 (H2N4N4), ASB17 (H2N706), UBR4 (H2N8U0), UBE4B (H2N962), KLHL21 (H2N9A2), MIB2 (H2N9G6), KLHL17 (H2N9J8), ENSPPYG00000002060.3 (H2N9N8), PELI3 (H2NCR5), DDB1 (H2ND86), PRPF19 (H2ND95), DTX4 (H2NDC8), KCTD21 (H2NES6), CUL5 (H2NF69), UBE4A (H2NFG9), ENSPPYG00000004697 (H2NHU1), MARCHF9 (H2NHV1), DTX1 (H2NIR0), WSB2 (H2NIT7), CHFR (H2NJ81), CUL4A (H2NKD8), UBR7 (H2NM36), ASB2 (H2NM43), HERC2 (H2NMM4), UBR1 (H2NN05), NEDD4 (H2NNB6), KLHL25 (H2NP35), ASB7 (H2NPB7), SOCS1 (H2NQ49), WWP2 (H2NRC9), KLHL36 (H2NRN3), FBXO31 (H2NRQ2), RNF166 (H2NRS0), WSB1 (H2NT15), ASB16 (H2NTV1), SMURF2 (H2NUG8), SOCS3 (H2NUW5), SOCS7 (H2NVF0), RNF125 (H2NW51), RNF138 (H2NW52), NEDD4L (H2NWF4), RNF152 (H2NWG7), RNF126 (H2NWQ6), UHRF1 (H2NX45), ZNRF4 (H2NX50), CBLC (H2NZ61), RBCK1 (H2P1H7), ITCH (H2P1P9), NEURL2 (H2P249), RNF114 (H2P296), KLHL22 (H2P3P2), ZNRF3 (H2P3Y2), SH3RF3 (H2P5C8), PELI1 (H2P619), ASB3 (H2P682), FBXO11 (H2P698), ENSPPYG00000013038.3 (H2P867), MARCHF4 (H2P8J0), CUL3 (H2P8S3), TRIP12 (H2P8U5), ASB1 (H2P935), DTX3L (H2P9K1), CBLB (H2P9U4), RAD18 (H2PA61), CRBN (H2PA79), ENSPPYG00000013773.3 (H2PAF6), CISH (H2PAM9), SPSB4 (H2PBL9), RNF13 (H2PBQ8), SIAH2 (H2PBR5), FBXL5 (H2PCY5), ANAPC4 (H2PD20), UBA6 (H2PDA8), SH3RF1 (H2PEQ5), ASB5 (H2PET1), MARCHF11 (H2PF79), KLHL3 (H2PGM6), MYLIP (H2PHZ8), RNF5 (H2PIN2), RNF8 (H2PIW8), UBR2 (H2PJ24), FBXO9 (H2PJD8), FBXO5 (H2PKN8), TULP4 (H2PKQ8), PRKN (H2PKT8), RING1 (H2PL49), SMURF1 (H2PLH6), HECW1 (H2PMA0), ASB4 (H2PMV9), MKRN1 (H2PNP7), FBXO25 (H2PPC7), FBXO43 (H2PQX2), UBR5 (H2PQY3), FBXO32 (H2PR49), SHARPIN (H2PRF7), UHRF2 (H2PS67), RNF20 (H2PSX5), UBAC1 (H2PTX9), ANAPC2 (H2PU30), ENSPPYG00000019927.2 (H2PUD3), CBLL2 (H2PV42), LOC100444825 (H2PVC0), UBA1 (H2PVF8), ASB12 (H2PVU6), CUL4B (H2PWN2), I3RSH4, DCAF11 (I6L565), MIB1 (K7ET27), MYCBP2 (K7EUD0), DTX2 (K7EV12), DKFZp459P2410 (Q5NVE7), DKFZp459N0220 (Q5NVL1), DKFZp459P013 (Q5R4J4), DKFZp459N106 (Q5R5R9), DKFZp459H1527 (Q5R7X4), DKFZp469H0810 (Q5RAZ1), DKFZp469J1016 (Q5RBP0), DKFZp459K0326 (Q5RCC3), DKFZp469H2437 (Q5RCP5), ASB6 (A0A0A0MXS8), ASB10 (A0A2J8RKC5), HUWE1 (A0A2J8RNN7), UBE3A (A0A2J8SEQ8), CBLL1 (A0A2J8TA67), RNF40 (A0A2J8TKT8), RNF170 (A0A2J8TNI0), ASB18 (A0A2J8TPP2), SYVN1 (A0A2J8TZ71), CUL2 (A0A2J8U350), ASB15 (A0A2J8U4W8), DCAF13 (A0A2J8UFP1), WWP1 (A0A2J8UFT2), LTN1 (A0A2J8UKL0), SPSB1 (A0A2J8USB1), RNF185 (A0A2J8UVD9), UBR3 (A0A2J8VQN7), SIAH3 (A0A2J8VSM7), SIAH1 (A0A2J8VY41), DZIP3 (A0A2J8W311), ASB11 (A0A2J8W4F6), RNF43 (A0A2J8W7R9), TRAF6 (A0A2J8WFR2), SOCS4 (A0A2J8WL03), RNF182 (A0A2J8WN59), CBL (A0A2J8X0K3), RNF146 (A0A2J8X8R3), DKFZp459J0343 (A0A2J8X8T8), PELI2 (A0A663DEP2), RNF167 (A0A6D2VWN8), KEAP1 (A0A6D2VZM8), SOCS2 (A0A6D2W9T0), RNF168 (A0A6D2WM49), TTC3 (A0A6D2XDK7), HECTD1 (A0A6D2XHT7), KCTD11 (A0A6D2XLN3), SPSB3 (A0A6D2XNJ2), SPSB2 (A0A6D2XUY3), KLHL15 (A0A6D2XXC7), CUL1 (A0A8I5TB12), SOCS5 (A0A8I5TJR9), ENSPPYG00000036232.1 (A0A8I5TMF2), ENSPPYG00000039248.1 (A0A8I5UG82), FBXO45 (A0A8I5YLR8), LOC112135798 (A0A8I5YT70)

Pathway: protein ubiquitination (protein modification) in Pongo abelii.
